Organism: Medicago truncatula
Source: MapMan bin assignment (PLAZA 5.0)

Genes assigned to this bin (1):
- Medtr7g114900

MapMan bin: Photosynthesis > calvin cycle > ribose 5-phosphate isomerase
Identifier: 1.2.9
Parent bin: Photosynthesis > calvin cycle
